MapMan bin: Protein biosynthesis > ribosome biogenesis > large ribosomal subunit (LSU) > LSU proteome > component RPL34
Species: Coffea canephora
Database: MapMan bin assignment (PLAZA 5.0)
Identifier: 17.1.2.1.34
Parent bin: Protein biosynthesis > ribosome biogenesis > large ribosomal subunit (LSU) > LSU proteome

Genes assigned to this bin (2):
- Cc07_g03330
- Cc11_g13030
